Salmonella enterica 2012K-0845
==============================

Carbohydrate-active enzymes of this genome, by CAZy family (locus or protein name [GenBank protein]).
Taxonomy ID: 28901
Lineage: cellular organisms; Bacteria; Pseudomonadati; Pseudomonadota; Gammaproteobacteria; Enterobacterales; Enterobacteriaceae; Salmonella
Glycoside Hydrolases (GH) in 44 proteins; GlycosylTransferases (GT) in 39 proteins; Polysaccharide Lyases (PL) in 4 proteins; Carbohydrate Esterases (CE) in 4 proteins; Carbohydrate-Binding Modules (CBM) in 9 proteins

GH1
  HPG82_10205 [QJY58127.1]
  HPG82_10560 [QJY58188.1]
  HPG82_16530 [QJY59240.1]
  HPG82_14295 [QJY58837.1]
GH2
  HPG82_00560 [QJY56428.1]
GH3
  HPG82_23740 (NagZ) [QJY60487.1]
GH4
  HPG82_23070 [QJY60373.1]
GH13
  HPG82_09695 [QJY58033.1]
  HPG82_07285 (TreC) [QJY57597.1]
GH19
  HPG82_23525 [QJY60448.1]
  HPG82_19415 [QJY59736.1]
GH19+CBM73
  HPG82_05410 [QJY57275.1]
GH23
  HPG82_06535 (SltY) [QJY57479.1]
  HPG82_14000 (MltC) [QJY58781.1]
  HPG82_01625 [QJY60629.1]
GH24
  HPG82_03405 [QJY56926.1]
  HPG82_01720 [QJY56635.1]
  HPG82_11730 [QJY58385.1]
  HPG82_15765 [QJY59102.1]
  HPG82_17920 [QJY59478.1]
GH31
  HPG82_02515 [QJY56770.1]
  HPG82_11330 [QJY58314.1]
  HPG82_10085 (YicI) [QJY58107.1]
GH33
  HPG82_23395 [QJY60431.1]
GH37
  HPG82_09435 (TreF) [QJY57987.1]
GH43+CBM91
  HPG82_13695 [QJY58737.1]
GH73
  HPG82_05285 [QJY57255.1]
  HPG82_09690 [QJY58032.1]
  HPG82_23895 (FlgJ) [QJY60517.1]
GH77
  HPG82_09115 (MalQ) [QJY57926.1]
GH102
  HPG82_14575 (MltA) [QJY58884.1]
GH103
  HPG82_15325 (MltB) [QJY59027.1]
GH105
  HPG82_06930 [QJY57546.1]
  HPG82_20480 [QJY59923.1]
  HPG82_19755 [QJY59797.1]
GH154
  HPG82_06935 [QJY57547.1]
  HPG82_20495 [QJY59925.1]
GH186
  HPG82_24055 (MdoG) [QJY60842.1]
  HPG82_21475 [QJY60096.1]
GHnc
  HPG82_01055 [QJY56498.1]
  HPG82_10295 [QJY58144.1]
  HPG82_23790 (YceG) [QJY60497.1]
GT1
  HPG82_15595 (IroB) [QJY59073.1]
GT2
  HPG82_03120 [QJY56875.1]
  HPG82_00590 [QJY56434.1]
  HPG82_09885 [QJY58068.1]
  HPG82_03100 [QJY56871.1]
  HPG82_09515 (BcsA) [QJY58002.1]
  HPG82_18505 (WcaA) [QJY60780.1]
  HPG82_17695 (ArnC) [QJY59439.1]
  HPG82_18645 [QJY59611.1]
  HPG82_18640 [QJY59610.1]
GT4
  HPG82_03115 [QJY56874.1]
  HPG82_09955 [QJY58082.1]
  HPG82_09940 (WaaB) [QJY58079.1]
  HPG82_18580 (WcaL) [QJY59599.1]
  HPG82_18515 (WcaC) [QJY59586.1]
  HPG82_18595 [QJY59602.1]
GT8
  HPG82_09930 (RfaJ) [QJY58077.1]
  HPG82_09935 (WaaO) [QJY58078.1]
GT9
  HPG82_09960 (RfaQ) [QJY58083.1]
  HPG82_09905 (RfaF) [QJY58072.1]
  HPG82_09910 (RfaC) [QJY58073.1]
GT11
  HPG82_18625 [QJY59607.1]
GT19
  HPG82_05430 (LpxB) [QJY57279.1]
GT20
  HPG82_19670 (OtsA) [QJY59782.1]
GT26
  HPG82_10955 (RffM) [QJY58255.1]
GT28
  HPG82_05905 (MurG) [QJY57365.1]
GT30
  HPG82_09965 (WaaA) [QJY58084.1]
GT35
  HPG82_09120 (MalP) [QJY57927.1]
  HPG82_09150 (GlgP) [QJY57933.1]
GT51
  HPG82_09015 (MrcA) [QJY57906.1]
  HPG82_16435 (PbpC) [QJY59223.1]
GT52
  HPG82_09945 [QJY58080.1]
GT56
  HPG82_10945 [QJY58253.1]
GT83
  HPG82_17680 (ArnT) [QJY59436.1]
GT112
  HPG82_00805 [QJY56467.1]
GT119
  HPG82_05910 (FtsW) [QJY57366.1]
  HPG82_03775 (MrdB) [QJY56982.1]
GT120
  HPG82_10950 (WzyE) [QJY58254.1]
GT121
  HPG82_09915 (RfaL) [QJY58074.1]
PL8
  HPG82_04160 [QJY57053.1]
  HPG82_06945 [QJY60683.1]
PL17
  HPG82_10450 (fragment) [QJY58168.1]
PL38
  HPG82_10445 [QJY58167.1]
CE8
  HPG82_02765 [QJY56818.1]
CE9
  HPG82_03580 (NagA) [QJY56957.1]
  HPG82_13110 (NagA) [QJY58630.1]
CE11
  HPG82_05875 (LpxC) [QJY57359.1]
CBM34+GH13
  HPG82_04755 (MalZ) [QJY57166.1]
CBM48+GH13
  HPG82_21885 (TreZ) [QJY60160.1]
CBM50
  HPG82_05190 [QJY57237.1]
  HPG82_19850 (MepM) [QJY59816.1]
  HPG82_14905 (NlpD) [QJY58945.1]
  HPG82_14360 [QJY58850.1]
  HPG82_15495 (LysM) [QJY59055.1]